Organism: Phaeobacter gallaeciensis. Proteins placed by automatic annotation (unreviewed entries).

Member: tRNA (guanine(46)-N(7))-methyltransferase (EC 2.1.1.33). Genes: trmB (JL2886_02629, A0A1B0ZTV4)
  guanosine(46) in tRNA + S-adenosyl-L-methionine = N(7)-methylguanosine(46) in tRNA + S-adenosyl-L-homocysteine [RHEA:42708]

Pathway: N(7)-methylguanine-tRNA biosynthesis (trna modification) in Phaeobacter gallaeciensis.
